Flp/Tad pili in Endozoicomonas euniceicola EF212

Genome GCF_025562755.1 (Gammaproteobacteria); 1 of 12 orthologous groups present.

- TadD, Flp/Tad pilus assembly pilotin TadD, contains TPR repeats (COG5010): NX720_RS18205 (WP_262596493.1, 602 aa)
Not found in this genome: CpaA (COG4960), CpaB (COG3745), CpaC (COG4964), CpaE (COG4963), CpaF (COG4962), Flp (COG3847), RcpB (COG6008), TadB (COG4965), TadC (COG2064), TadE (COG4961), TadF (COG6007)
